# Photosynthesis > photophosphorylation > photosystem II > assembly > stabilizing factor (Psb33)

Organism: Zea mays
Source: MapMan bin assignment (PLAZA 5.0)

Genes assigned to this bin (1):
- LOC100285301 (rieske domain containing protein)

Identifier: 1.1.1.3.13
Parent bin: Photosynthesis > photophosphorylation > photosystem II > assembly
